Chorismate biosynthesis in Terrilactibacillus tamarindi

Class: Metabolic intermediate biosynthesis. Proteins placed by automatic annotation (unreviewed entries).

Sub-pathway: chorismate from D-erythrose 4-phosphate and phosphoenolpyruvate
Step 2 of 7: 3-dehydroquinate synthase (EC 4.2.3.4). Genes: aroB (GMB86_00200, A0A6N8CMX5)
  7-phospho-2-dehydro-3-deoxy-D-arabino-heptonate = 3-dehydroquinate + phosphate [RHEA:21968]
Step 3 of 7: 3-dehydroquinate dehydratase (EC 4.2.1.10). Genes: aroQ (GMB86_11720, A0A6N8CR82)
  3-dehydroquinate = 3-dehydroshikimate + H2O [RHEA:21096]
Step 4 of 7: shikimate dehydrogenase (NADP(+)) (EC 1.1.1.25). Genes: aroE (GMB86_10750, A0A6N8CQP7)
  shikimate + NADP(+) = 3-dehydroshikimate + NADPH + H(+) [RHEA:17737]
Step 5 of 7: shikimate kinase (EC 2.7.1.71). Genes: aroK (GMB86_14405, A0A6N8CUW8)
  shikimate + ATP = 3-phosphoshikimate + ADP + H(+) [RHEA:13121]
Step 6 of 7: 3-phosphoshikimate 1-carboxyvinyltransferase (EC 2.5.1.19). Genes: aroA (GMB86_04520, A0A6N8CMX1)
  3-phosphoshikimate + phosphoenolpyruvate = 5-O-(1-carboxyvinyl)-3-phosphoshikimate + phosphate [RHEA:21256]
Step 7 of 7: chorismate synthase (EC 4.2.3.5). Genes: aroC (GMB86_04485, A0A6N8CMI1)
  5-O-(1-carboxyvinyl)-3-phosphoshikimate = chorismate + phosphate [RHEA:21020]
